Carbohydrate-active enzymes of one genome, by CAZy family (locus or protein name [GenBank protein]).
Glycoside Hydrolases (GH) in 36 proteins; GlycosylTransferases (GT) in 56 proteins; Carbohydrate Esterases (CE) in 15 proteins; Auxiliary Activitys (AA) in 3 proteins; Carbohydrate-Binding Modules (CBM) in 18 proteins

GH1
  EXW29_05005 (AscB) [QWH87568.1]
GH3
  EXW29_15125 [QWH89445.1]
GH4
  EXW29_26585 (CelF) [QWH91567.1]
GH5
  EXW29_30130 [QWH92344.1]
GH8
  EXW29_13620 [QWH89164.1]
GH13
  EXW29_17485 (AmyS) [QWH89882.1]
  EXW29_02180 [QWH87074.1]
  EXW29_20590 (MalL) [QWH90469.1]
  EXW29_05870 [QWH91869.1]
  EXW29_03260 (TreC) [QWH87265.1]
GH18
  EXW29_18835 [QWH90136.1]
  EXW29_18075 [QWH89992.1]
GH18+CBM2
  EXW29_02255 [QWH87089.1]
GH18+CE4+GT2
  EXW29_17150 [QWH89822.1]
GH23
  EXW29_29650 [QWH92262.1]
  EXW29_29685 [QWH92269.1]
  EXW29_29205 [QWH92172.1]
  EXW29_29450 [QWH92227.1]
  EXW29_18690 [QWH90110.1]
  EXW29_08400 [QWH88209.1]
GH25
  EXW29_11800 [QWH88832.1]
  EXW29_18470 [QWH90068.1]
  EXW29_18680 [QWH90108.1]
GH32
  EXW29_28850 [QWH92113.1]
GH73
  EXW29_02330 [QWH87102.1]
  EXW29_06335 [QWH87818.1]
GH113
  EXW29_16320 [QWH89667.1]
GH126
  EXW29_26655 [QWH91581.1]
GH170
  EXW29_04290 [QWH87441.1]
  EXW29_04145 [QWH87413.1]
  EXW29_04115 [QWH87407.1]
GHnc
  EXW29_09930 [QWH88490.1]
GT1
  EXW29_13440 [QWH89129.1]
  EXW29_10450 [QWH88585.1]
  EXW29_14180 [QWH89267.1]
GT2
  EXW29_27735 [QWH91795.1]
  EXW29_26735 [QWH91597.1]
  EXW29_06155 [QWH87784.1]
  EXW29_27700 [QWH91788.1]
  EXW29_11510 [QWH88782.1]
  EXW29_17165 [QWH89825.1]
  EXW29_21415 [QWH90624.1]
  EXW29_29340 [QWH92196.1]
  EXW29_30210 [QWH92357.1]
  EXW29_18645 [QWH90102.1]
  EXW29_06135 [QWH87780.1]
  EXW29_30215 [QWH92358.1]
GT2+GT2
  EXW29_09810 [QWH88467.1]
  EXW29_02560 [QWH91856.1]
  EXW29_02575 [QWH87149.1]
GT4
  EXW29_24405 [QWH91191.1]
  EXW29_18635 [QWH90100.1]
  EXW29_26895 [QWH91629.1]
  EXW29_26920 [QWH91634.1]
  EXW29_18630 [QWH90099.1]
  EXW29_18655 [QWH90104.1]
  EXW29_27665 [QWH91781.1]
  EXW29_07795 (BshA) [QWH88099.1]
  EXW29_18650 [QWH90103.1]
  EXW29_26900 [QWH91630.1]
GT4+GT2
  EXW29_01615 [QWH86973.1]
GT5
  EXW29_24960 (GlgA) [QWH91297.1]
GT26
  EXW29_27660 [QWH91780.1]
GT28
  EXW29_20035 (MurG) [QWH90362.1]
  EXW29_18960 [QWH90159.1]
  EXW29_21910 [QWH90716.1]
  EXW29_02595 [QWH87152.1]
GT35
  EXW29_24955 (GlgP) [QWH91296.1]
GT51
  EXW29_11850 [QWH88842.1]
  EXW29_02840 [QWH87183.1]
  EXW29_05510 [QWH87663.1]
  EXW29_07865 [QWH88112.1]
  EXW29_07400 [QWH88022.1]
  EXW29_30640 [QWH92424.1]
  EXW29_27435 [QWH91735.1]
GT102
  EXW29_11515 [QWH88783.1]
GT119
  EXW29_20040 (SpovE) [QWH90363.1]
  EXW29_20230 [QWH90399.1]
  EXW29_21345 [QWH90610.1]
  EXW29_30010 [QWH92323.1]
  EXW29_06130 [QWH87779.1]
  EXW29_05360 [QWH87636.1]
GT122
  EXW29_18640 [QWH90101.1]
  EXW29_26890 [QWH91628.1]
GTnc
  EXW29_26905 [QWH91631.1]
  EXW29_30245 (PseG) [QWH92363.1]
CE4
  EXW29_15880 [QWH89590.1]
  EXW29_02465 (PdaA) [QWH87129.1]
  EXW29_14895 [QWH89403.1]
  EXW29_08980 [QWH88319.1]
  EXW29_30355 [QWH92380.1]
  EXW29_26560 [QWH91562.1]
  EXW29_09885 [QWH88482.1]
  EXW29_28955 [QWH92129.1]
  EXW29_00875 (PdaB) [QWH86866.1]
  EXW29_19505 [QWH90260.1]
  EXW29_18130 (PdaB) [QWH90002.1]
  EXW29_09955 [QWH88495.1]
CE9
  EXW29_20800 (NagA) [QWH91950.1]
CE14
  EXW29_07790 (Bshb1) [QWH88098.1]
AA10
  EXW29_14310 [QWH89292.1]
AA10+CBM5
  EXW29_14170 [QWH89265.1]
  EXW29_30190 [QWH92354.1]
CBM5
  EXW29_30135 [QWH92345.1]
CBM32
  EXW29_30635 [QWH92423.1]
CBM34+GH13
  EXW29_20575 [QWH90467.1]
CBM41+CBM48+GH13
  EXW29_13880 (PulA) [QWH89211.1]
CBM48+GH13
  EXW29_24975 (GlgB) [QWH91300.1]
CBM50
  EXW29_22955 (SpoviD) [QWH90916.1]
  EXW29_07555 [QWH88052.1]
  EXW29_22790 (ExsA) [QWH90883.1]
  EXW29_07520 [QWH88045.1]
CBM50+CBM50
  EXW29_19040 [QWH90171.1]
  EXW29_29620 [QWH92257.1]
CBM68+CBM48+GH13
  EXW29_24110 (PulA) [QWH91964.1]
CBM92
  EXW29_30150 [QWH92348.1]

Name of this entry: Bacillus toyonensis JAS13/1.